Organism: Lupinus albus
Source: MapMan bin assignment (PLAZA 5.0)

Genes assigned to this bin (1):
- Lalb_Chr10g0094681

MapMan bin: RNA biosynthesis > RNA polymerase II-dependent transcription > transcription elongation > SPT4-SPT5 transcription elongation complex > component SPT4
Identifier: 15.3.5.3.1
Parent bin: RNA biosynthesis > RNA polymerase II-dependent transcription > transcription elongation > SPT4-SPT5 transcription elongation complex
